UDP-N-acetyl-alpha-D-glucosamine biosynthesis in Romboutsia maritimum

Class: Nucleotide-sugar biosynthesis. Proteins placed by automatic annotation (unreviewed entries).

Sub-pathway: UDP-N-acetyl-alpha-D-glucosamine from N-acetyl-alpha-D-glucosamine 1-phosphate
Step 1 of 1: UDP-N-acetylglucosamine diphosphorylase (EC 2.7.7.23); glucosamine-1-phosphate N-acetyltransferase (EC 2.3.1.157). Genes: glmU (CHF27_007465, A0A371IT09)
  N-acetyl-alpha-D-glucosamine 1-phosphate + UTP + H(+) = UDP-N-acetyl-alpha-D-glucosamine + diphosphate [RHEA:13509]
  alpha-D-glucosamine 1-phosphate + acetyl-CoA = N-acetyl-alpha-D-glucosamine 1-phosphate + CoA + H(+) [RHEA:13725]
